Pathway: Glutathione metabolism - Methanocorpusculum labreanum
KEGG pathway mla00480
Organism: Methanocorpusculum labreanum (Prokaryotes > Archaea > Methanobacteriota > Methanocorpusculum)
Derived from the reference map by orthology, which does not show that the pathway is active here.
Class: Metabolism > Metabolism of other amino acids

Reactions:
Cys-Gly => Glycine + L-Cysteine. Cys-Gly + H2O <=> L-Cysteine + Glycine (R00899, EC 3.4.11.2). Catalysed by aminopeptidase N: Mlab_1144.
R-S-Cysteinylglycine => S-Substituted L-cysteine + Glycine. R-S-Cysteinylglycine + H2O <=> S-Substituted L-cysteine + Glycine (R04951, EC 3.4.11.2). Catalysed by aminopeptidase N: Mlab_1144.
